Organism: Litorilituus lipolyticus. Proteins placed by automatic annotation (unreviewed entries).

Sub-pathway: D-fructose 6-phosphate from N-acetylneuraminate
Step 5 of 5: glucosamine-6-phosphate deaminase (EC 3.5.99.6). Genes: nagB (EPA86_01540, A0A502L445)
  alpha-D-glucosamine 6-phosphate + H2O = beta-D-fructose 6-phosphate + NH4(+) [RHEA:12172]

Pathway: N-acetylneuraminate degradation (amino-sugar metabolism) in Litorilituus lipolyticus.
